# D-Amino acid metabolism - Microcystis aeruginosa
KEGG pathway mar00470
Organism: Microcystis aeruginosa (Prokaryotes > Bacteria > Cyanobacteriota > Microcystis)
Projected from a reference pathway through KEGG orthologs, so not all of it need apply to this organism.
Class: Metabolism > Metabolism of other amino acids

Reactions
- L-Alanine <=> D-Alanine (R00401, EC 5.1.1.1). Catalysed by alanine racemase: MAE_48820.
- D-Alanine => D-Alanyl-D-alanine. ATP + 2 D-Alanine <=> ADP + Orthophosphate + D-Alanyl-D-alanine (R01150, EC 6.3.2.4). Catalysed by D-alanine-D-alanine ligase: MAE_24510.
- L-Aspartate <=> D-Aspartate (R00491, EC 5.1.1.13). Catalysed by aspartate racemase: mcyF (MAE_38620).
- D-Glutamine => D-Glutamate. D-Glutamine + H2O <=> D-Glutamate + Ammonia (R01579, EC 3.5.1.2). Catalysed by glutaminase: MAE_60410, MAE_37760; phosphoribosylformylglycinamidine synthase subunit PurQ / glutaminase: purL (MAE_57560).
- D-Glutamate => UDP-N-acetylmuramoyl-L-alanyl-D-glutamate. ATP + UDP-N-acetylmuramoyl-L-alanine + D-Glutamate <=> ADP + Orthophosphate + UDP-N-acetylmuramoyl-L-alanyl-D-glutamate (R02783, EC 6.3.2.9). Catalysed by UDP-N-acetylmuramoylalanine--D-glutamate ligase: murD (MAE_09570).
- D-Glutamate => N-Acetyl-D-glutamate. D-Glutamate + Acetyl-CoA <=> N-Acetyl-D-glutamate + CoA (R13096, EC 2.3.1.-). Catalysed by D-glutamate N-acetyltransferase: MAE_19650.
- N-Acetyl-D-glutamate <=> N-Acetyl-L-glutamate (R13097, EC 5.1.1.25). Catalysed by L-Ala-D/L-Glu epimerase / N-acetyl-D-glutamate racemase: MAE_19640.
- L-Glutamate <=> D-Glutamate (R00260, EC 5.1.1.3). Catalysed by glutamate racemase: MAE_55590.
- L-Ornithine <=> D-Ornithine (R00672, EC 5.1.1.12). Catalysed by ornithine racemase: MAE_01180.
- LL-2,6-Diaminoheptanedioate <=> meso-2,6-Diaminoheptanedioate (R02735, EC 5.1.1.7). Catalysed by diaminopimelate epimerase: dapF (MAE_59440).
- meso-2,6-Diaminoheptanedioate => L-Lysine. meso-2,6-Diaminoheptanedioate <=> L-Lysine + CO2 (R00451, EC 4.1.1.20). Catalysed by diaminopimelate decarboxylase: lysA (MAE_25400).
